Organism: Elaeis guineensis
Source: MapMan bin assignment (PLAZA 5.0)

Genes assigned to this bin (4):
p5.00_sc00043_p0082, p5.00_sc00019_p0094, p5.00_sc00044_p0045, p5.00_sc00087_p0049

MapMan bin: Cell cycle organisation > mitosis and meiosis > sister chromatid separation > cohesin establishment > cohesin cofactor (PDS5)
Identifier: 13.3.4.3.2
Parent bin: Cell cycle organisation > mitosis and meiosis > sister chromatid separation > cohesin establishment
